Organism: Deferribacteraceae bacterium V6Fe1, genome GCA_022813675.1 (Deferribacterota); 8 of 12 orthologous groups of one pathway present.

- RlmE, 23S rRNA U2552 (ribose-2'-O)-methylase RlmE/FtsJ (COG0293; EC 2.1.1.166): DSN97_03775 (UOD35459.1, 198 aa)
- RlmH, 23S rRNA pseudoU1915 N3-methylase RlmH (COG1576; EC 2.1.1.177): DSN97_00895 (UOD34925.1, 151 aa)
- RlmK, 23S rRNA G2069 N7-methylase RlmK or C1962 C5-methylase RlmI (COG1092; EC 2.1.1.264): DSN97_00225 (UOD34800.1, 277 aa)
- RlmL, 23S rRNA G2445 N2-methylase RlmL (COG0116; EC 2.1.1.173): DSN97_09385 (UOD34362.1, 379 aa)
- RlmN, 23S rRNA A2503 and tRNA A37 adenine C2-methylase RlmN (COG0820; EC 2.1.1.192): DSN97_10715 (UOD34603.1, 368 aa)
- RlhA, 23S rRNA C2501 and tRNA U34 5'-hydroxylation protein RlhA/YrrN/YrrO (COG0826): DSN97_01510 (UOD35041.1, 399 aa)
- RluA, 23S rRNA- or tRNA-specific pseudouridine synthase RluA (COG0564; EC 5.4.99.28;EC 5.4.99.29): DSN97_00220 (UOD34799.1, 223 aa), DSN97_01300 (UOD35000.1, 306 aa), DSN97_03930 (UOD35486.1, 215 aa), DSN97_10900 (UOD34639.1, 254 aa)
- YhaM, 23S rRNA maturation 3'-5' exoribonuclease YhaM (COG3481): DSN97_09305 (UOD34346.1, 306 aa)
Not found in this genome: RlmF (COG3129), RlmJ (COG2961), RlmM (COG2933), MrnC (COG1939)

Pathway or system: 23S rRNA modification.
